# Mycolic acid biosynthesis - Nocardioides anomalus
KEGG pathway nano00074
Organism: Nocardioides anomalus (Prokaryotes > Bacteria > Actinomycetota > Nocardioides)
Projected from a reference pathway through KEGG orthologs, so not all of it need apply to this organism.
Only part of this genome's gene assignments is listed here.
Class: Metabolism > Lipid metabolism

[Reactions]
* Acetyl-CoA => Malonyl-CoA. ATP + Acetyl-CoA + HCO3- <=> ADP + Orthophosphate + Malonyl-CoA (R00742, EC 6.4.1.2). Catalysed by acetyl-CoA/propionyl-CoA/long-chain acyl-CoA carboxylase, biotin carboxylase, biotin carboxyl carrier protein: G5V58_16035, G5V58_23430; acetyl-CoA/propionyl-CoA carboxylase carboxyl transferase subunit: G5V58_08295.
* Malonyl-CoA + Acyl-carrier protein => Malonyl-[acyl-carrier protein]. Malonyl-CoA + Acyl-carrier protein <=> CoA + Malonyl-[acyl-carrier protein] (R01626, EC 2.3.1.39). Catalysed by [acyl-carrier-protein] S-malonyltransferase: G5V58_08315.
* Long-chain trans-2-enoyl-[acyl-carrier protein] => Long-chain acyl-[acyl-carrier protein]. Long-chain acyl-[acyl-carrier protein] + NAD+ <=> Long-chain trans-2-enoyl-[acyl-carrier protein] + NADH + H+ (R13261, EC 1.3.1.118). Catalysed by meromycolic acid enoyl-[acyl-carrier protein] reductase: fabI (G5V58_10490).
* Very-long-chain trans-2-enoyl-[acyl-carrier protein] => Very-long-chain acyl-[acyl-carrier protein]. Very-long-chain acyl-[acyl-carrier protein] + NAD+ <=> Very-long-chain trans-2-enoyl-[acyl-carrier protein] + NADH + H+ (R13265, EC 1.3.1.118). Catalysed by meromycolic acid enoyl-[acyl-carrier protein] reductase: fabI.
* Ultra-long-chain mono-unsaturated trans-2-enoyl-[acyl-carrier protein] => Ultra-long-chain mono-unsaturated acyl-[acyl-carrier protein]. Ultra-long-chain mono-unsaturated acyl-[acyl-carrier protein] + NAD+ <=> Ultra-long-chain mono-unsaturated trans-2-enoyl-[acyl-carrier protein] + NADH + H+ (R13269, EC 1.3.1.118). Catalysed by meromycolic acid enoyl-[acyl-carrier protein] reductase: fabI.
* Ultra-long-chain di-unsaturated trans-2-enoyl-[acyl-carrier protein] => Ultra-long-chain di-unsaturated acyl-[acyl-carrier protein]. Ultra-long-chain di-unsaturated acyl-[acyl-carrier protein] + NAD+ <=> Ultra-long-chain di-unsaturated trans-2-enoyl-[acyl-carrier protein] + NADH + H+ (R13273, EC 1.3.1.118). Catalysed by meromycolic acid enoyl-[acyl-carrier protein] reductase: fabI.
* Very-long-chain acyl-CoA => Very-long-chain alpha-carboxyacyl-CoA. ATP + Very-long-chain acyl-CoA + HCO3- <=> ADP + Orthophosphate + Very-long-chain alpha-carboxyacyl-CoA (R13256, EC 6.4.1.-). Catalysed by acetyl-CoA/propionyl-CoA/long-chain acyl-CoA carboxylase, biotin carboxylase, biotin carboxyl carrier protein: G5V58_16035, G5V58_23430; propionyl-CoA/long-chain acyl-CoA carboxylase carboxyl transferase subunit: G5V58_15990; acyl-CoA carboxylase epsilon subunit: G5V58_15995.
* Apo-[acyl-carrier protein] => Acyl-carrier protein. CoA + Apo-[acyl-carrier protein] <=> Adenosine 3',5'-bisphosphate + Acyl-carrier protein (R01625, EC 2.7.8.7). Catalysed by holo-[acyl-carrier protein] synthase: G5V58_02560, G5V58_04870.
